A KEGG organism pathway
Organism: Nguyenibacter sp. L1 (Prokaryotes > Bacteria > Alphaproteobacteria > Nguyenibacter)
Genes are placed on KEGG's reference pathway by orthology. The organism may not use every step.

Reaction sequence 1 (genes listed for only part of it):
Step 1: UDP-N-acetyl-alpha-D-glucosamine => UDP-3-O-(3-hydroxytetradecanoyl)-N-acetylglucosamine. (3R)-3-Hydroxytetradecanoyl-[acyl-carrier protein] + UDP-N-acetyl-alpha-D-glucosamine <=> Acyl-carrier protein + UDP-3-O-(3-hydroxytetradecanoyl)-N-acetylglucosamine (R04567, EC 2.3.1.129). Catalysed by UDP-N-acetylglucosamine acyltransferase: lpxA (QN315_01790).
Step 2: UDP-3-O-(3-hydroxytetradecanoyl)-N-acetylglucosamine => UDP-3-O-(3-hydroxytetradecanoyl)-D-glucosamine. UDP-3-O-(3-hydroxytetradecanoyl)-N-acetylglucosamine + H2O <=> UDP-3-O-(3-hydroxytetradecanoyl)-D-glucosamine + Acetate (R04587, EC 3.5.1.108). Catalysed by UDP-3-O-[3-hydroxymyristoyl] N-acetylglucosamine deacetylase: lpxC (QN315_17500).
Step 3: UDP-3-O-(3-hydroxytetradecanoyl)-D-glucosamine => UDP-2,3-bis(3-hydroxytetradecanoyl)glucosamine. UDP-3-O-(3-hydroxytetradecanoyl)-D-glucosamine + (3R)-3-Hydroxytetradecanoyl-[acyl-carrier protein] <=> UDP-2,3-bis(3-hydroxytetradecanoyl)glucosamine + Acyl-carrier protein (R04550, EC 2.3.1.191). Catalysed by UDP-3-O-[3-hydroxymyristoyl] glucosamine N-acyltransferase: lpxD (QN315_01800).
Step 4: UDP-2,3-bis(3-hydroxytetradecanoyl)glucosamine => Lipid X. UDP-2,3-bis(3-hydroxytetradecanoyl)glucosamine + H2O <=> UMP + Lipid X (R04549, EC 3.6.1.54). Catalysed by UDP-2,3-diacylglucosamine hydrolase: lpxI (QN315_01785).
Step 5: UDP-2,3-bis(3-hydroxytetradecanoyl)glucosamine + Lipid X => Lipid A disaccharide. UDP-2,3-bis(3-hydroxytetradecanoyl)glucosamine + Lipid X <=> UDP + Lipid A disaccharide (R04606, EC 2.4.1.182). Catalysed by lipid-A-disaccharide synthase: lpxB (QN315_17060).
Step 6: Lipid A disaccharide => 2,3,2'3'-Tetrakis(3-hydroxytetradecanoyl)-D-glucosaminyl-1,6-beta-D-glucosamine 1,4'-bisphosphate. ATP + Lipid A disaccharide <=> ADP + 2,3,2'3'-Tetrakis(3-hydroxytetradecanoyl)-D-glucosaminyl-1,6-beta-D-glucosamine 1,4'-bisphosphate (R04657, EC 2.7.1.130). Catalysed by tetraacyldisaccharide 4'-kinase: lpxK (QN315_17185).
Step 7: 2,3,2'3'-Tetrakis(3-hydroxytetradecanoyl)-D-glucosaminyl-1,6-beta-D-glucosamine 1,4'-bisphosphate => 3-Deoxy-D-manno-octulosonyl-lipid IV(A). 2,3,2'3'-Tetrakis(3-hydroxytetradecanoyl)-D-glucosaminyl-1,6-beta-D-glucosamine 1,4'-bisphosphate + CMP-3-deoxy-D-manno-octulosonate <=> 3-Deoxy-D-manno-octulosonyl-lipid IV(A) + CMP (R04658, EC 2.4.99.12). Catalysed by 3-deoxy-D-manno-octulosonic-acid transferase: QN315_17190.
Step 8: 3-Deoxy-D-manno-octulosonyl-lipid IV(A) => KDO2-lipid IVA. 3-Deoxy-D-manno-octulosonyl-lipid IV(A) + CMP-3-deoxy-D-manno-octulosonate <=> KDO2-lipid IVA + CMP (R05074, EC 2.4.99.13). Catalysed by 3-deoxy-D-manno-octulosonic-acid transferase: QN315_17190.
Step 9: KDO2-lipid IVA => Lauroyl-KDO2-lipid IV(A). Dodecanoyl-[acyl-carrier protein] + KDO2-lipid IVA <=> Lauroyl-KDO2-lipid IV(A) + Acyl-carrier protein (R05146, EC 2.3.1.241). Catalysed by Kdo2-lipid IVA lauroyltransferase/acyltransferase: QN315_17180, QN315_17770.
Step 10: Lauroyl-KDO2-lipid IV(A) => KDO2-lipid A. Reaction R05075. No gene is listed for this step.

Further reactions:
- 4'-Dephosphorylated 1-PEtN-KDO-lipid A => H. pylori KDO-lipid A. 4'-Dephosphorylated 1-PEtN-KDO-lipid A + H2O <=> H. pylori KDO-lipid A + (R)-3-(Tetradecanoyloxy)hexadecanoic acid (R12204, EC 3.1.1.-). Catalysed by lipid A 3-O-deacylase: QN315_00995.
- KDO2-lipid A => 3'-O-Deacylated KDO2-lipid A. KDO2-lipid A + H2O <=> 3'-O-Deacylated KDO2-lipid A + (R)-3-(Tetradecanoyloxy)tetradecanoic acid (R12196, EC 3.1.1.-). Catalysed by lipid A 3-O-deacylase: QN315_00995.
- D-Arabinose 5-phosphate => 3-Deoxy-D-manno-octulosonate 8-phosphate. 3-Deoxy-D-manno-octulosonate 8-phosphate + Orthophosphate <=> Phosphoenolpyruvate + D-Arabinose 5-phosphate + H2O (R03254, EC 2.5.1.55). Catalysed by 2-dehydro-3-deoxyphosphooctonate aldolase (KDO 8-P synthase): kdsA (QN315_00700).
- 3-Deoxy-D-manno-octulosonate => CMP-3-deoxy-D-manno-octulosonate. CTP + 3-Deoxy-D-manno-octulosonate <=> Diphosphate + CMP-3-deoxy-D-manno-octulosonate (R03351, EC 2.7.7.38). Catalysed by 3-deoxy-manno-octulosonate cytidylyltransferase (CMP-KDO synthetase): QN315_01020.
- D-glycero-beta-D-manno-Heptose 7-phosphate => D-glycero-beta-D-manno-Heptose 1,7-bisphosphate. ATP + D-glycero-beta-D-manno-Heptose 7-phosphate <=> ADP + D-glycero-beta-D-manno-Heptose 1,7-bisphosphate (R05646, EC 2.7.1.167). Catalysed by D-beta-D-heptose 7-phosphate kinase / D-beta-D-heptose 1-phosphate adenosyltransferase: rfaE1 (QN315_11555).
- D-glycero-beta-D-manno-Heptose 1-phosphate => ADP-D-glycero-beta-D-manno-heptose. ATP + D-glycero-beta-D-manno-Heptose 1-phosphate <=> Diphosphate + ADP-D-glycero-beta-D-manno-heptose (R05644, EC 2.7.7.70). Catalysed by D-beta-D-heptose 7-phosphate kinase / D-beta-D-heptose 1-phosphate adenosyltransferase: rfaE1.
- ADP-D-glycero-beta-D-manno-heptose <=> ADP-L-glycero-beta-D-manno-heptose (R05176, EC 5.1.3.20). Catalysed by ADP-L-glycero-D-manno-heptose 6-epimerase: rfaD (QN315_06250).
- Octadecanoyl-[acyl-carrier protein] + H. pylori KDO2-lipid IVA <=> Stearoyl-KDO2-lipid IVA + Acyl-carrier protein (R12193, EC 2.3.1.-). Catalysed by Kdo2-lipid IVA lauroyltransferase/acyltransferase: QN315_17180, QN315_17770.
- D-Arabinose 5-phosphate <=> D-Ribulose 5-phosphate (R01530, EC 5.3.1.13). Catalysed by arabinose-5-phosphate isomerase: QN315_01640.
- 3-Deoxy-D-manno-octulosonyl-lipid IV(A) + CMP-3-deoxy-D-manno-octulosonate <=> Di[3-deoxy-D-manno-octulosonyl]-lipid IV(A) + CMP (R06285, EC 2.4.99.13). Catalysed by 3-deoxy-D-manno-octulosonic-acid transferase: QN315_17190.

Name of this pathway: Lipopolysaccharide biosynthesis - Nguyenibacter sp. L1
KEGG pathway ngu00540
Class: Metabolism > Glycan biosynthesis and metabolism

Lipopolysaccharide (LPS) is the major component of the outer membrane of Gram-negative bacteria consisting of three domains: a hydrophobic anchor called lipid A, a non-repeating core oligosaccharide (OS) and a repetitive glycan polymer called O-antigen or O-polysaccharide (O-PS). The enzymes for the biosynthesis of lipid A are well conserved among Gram-negative bacterial species. The core OS connecting lipid A with O-antigen is divided into inner and outer parts. Five core types, K-12 and R1-R4, are identified in Escherichia coli, with the common inner part composed of Kdo (ketodeoxyoctulosonic acid) and Hep (heptose) residues and the outer part made of various sugar residues. O-antigen is the most variable part used for serotyping of pathogenic Escherichia coli, where about 170 types are known. All three domains are involved in toxicity, pathogenicity, antimicrobial resistance and other activities.
